A KEGG organism pathway
Organism: Naasia aerilata (Prokaryotes > Bacteria > Actinomycetota > Naasia)
Genes are placed on KEGG's reference pathway by orthology. The organism may not use every step.
Only part of this genome's gene assignments is listed here.

Genes:
  rpoA (GCM126_09150): DNA-directed RNA polymerase subunit alpha [K03040; EC 2.7.7.6]
  rpoB (GCM126_10390): DNA-directed RNA polymerase subunit beta [K03043; EC 2.7.7.6]
  rpoC (GCM126_10380): DNA-directed RNA polymerase subunit beta' [K03046; EC 2.7.7.6]

This pathway is RNA polymerase - Naasia aerilata.
KEGG pathway naei03020
Class: Genetic Information Processing > Transcription
